RAP1A: predicted functional interactions
Reactome functional interaction network. Organism: Homo sapiens.

RAP1A has a predicted functional interaction (classifier score) with GNB1 (0.90), RAB35 (0.92), RAPGEF2 (0.95), RAPGEF5 (0.95), RAPGEF6 (0.95), RGL1 (0.91), RGL4 (0.91), RGS14 (0.91), RHOB (0.89).